Gut microbiome atlas model msp_0293: Selenocompound metabolism
Organism: unclassified Bacteroides (metagenomic species pangenome msp_0293)
3 reactions.
The model file names no subsystems; reactions are grouped by the subsystem or pathway that their identifiers have in BiGG, VMH, KEGG or MetaCyc, so a group may be only a fragment of its pathway.

1. ATP:sulfate adenylyltransferase (rxn03373), EC 2.7.7.4
   ATP + Selenate ⇌ PPi + Adenylylselenate  (cytosol)

2. Selenocystathionine L-homocysteine-lyase (deaminating) (rxn03379), EC 4.4.1.8
   H2O + Selenocystathionine → NH3 + Pyruvate + Selenohomocysteine  (cytosol)

3. Hydrogen selenide:NADP+ oxidoreductase (rxn11571), EC 1.8.1.-
   3 NADPH + 3 H+ + Selenite → 3 H2O + 3 NADP + Selenide  (cytosol)